GMP biosynthesis in Ferrimonas aestuarii

Class: Purine metabolism. Proteins placed by automatic annotation (unreviewed entries).

Sub-pathway: GMP from XMP (L-Gln route)
Step 1 of 1: GMP synthase (glutamine-hydrolyzing) (EC 6.3.5.2). Genes: guaA (FCL42_11200, A0A4U1BMV5)
  XMP + L-glutamine + ATP + H2O = GMP + L-glutamate + AMP + diphosphate + 2 H(+) [RHEA:11680]
